Organism: Sorghum bicolor
Source: MapMan bin assignment (PLAZA 5.0)

Genes assigned to this bin (1):
- LOC8083304 (50S ribosomal protein L24, chloroplastic)

MapMan bin: Protein biosynthesis > organelle machinery > plastidial ribosome > large ribosomal subunit proteome > component psRPL24
Identifier: 17.7.2.1.22
Parent bin: Protein biosynthesis > organelle machinery > plastidial ribosome > large ribosomal subunit proteome
